CDP-diacylglycerol biosynthesis in Bacillus taeanensis

Class: Phospholipid metabolism. Proteins placed by automatic annotation (unreviewed entries).

Sub-pathway: CDP-diacylglycerol from sn-glycerol 3-phosphate
Step 3 of 3: phosphatidate cytidylyltransferase (EC 2.7.7.41). Genes: DS031_08435 (A0A366XVF3)
  a 1,2-diacyl-sn-glycero-3-phosphate + CTP + H(+) = a CDP-1,2-diacyl-sn-glycerol + diphosphate [RHEA:16229]
